Phosphatidylethanolamine biosynthesis in Saccharomonospora marina XMU15

Class: Phospholipid metabolism. Proteins placed by automatic annotation (unreviewed entries).

Sub-pathway: phosphatidylethanolamine from CDP-diacylglycerol
Step 2 of 2: phosphatidylserine decarboxylase (EC 4.1.1.65). Genes: psd (SacmaDRAFT_4807, H5WZ47)
  a 1,2-diacyl-sn-glycero-3-phospho-L-serine + H(+) = a 1,2-diacyl-sn-glycero-3-phosphoethanolamine + CO2 [RHEA:20828]
